Chromatin organisation > post-translational histone modification > histone lysine methylation > histone methylation reader activities > histone H3K36 methylation reader (EML)
Medicago truncatula, MapMan bin assignment (PLAZA 5.0)

Identifier: 12.3.3.9.2
Parent bin: Chromatin organisation > post-translational histone modification > histone lysine methylation > histone methylation reader activities

Genes assigned to this bin (4):
Medtr4g022860 Medtr4g100880 Medtr2g060720 Medtr1g053905
